# RNA biosynthesis > transcriptional regulation > Homeobox  transcription factor superfamily > transcription factor (HOX)

Organism: Lactuca sativa
Source: MapMan bin assignment (PLAZA 5.0)

Genes assigned to this bin (1):
- Lsat_1_v5_gn_2_33621

Identifier: 15.5.3.7
Parent bin: RNA biosynthesis > transcriptional regulation > Homeobox  transcription factor superfamily
